Path2Models BMID000000141629: C5-Branched dibasic acid metabolism
Organism: Ralstonia solanacearum PSI07
6 reactions and 15 genes.
The model assigns no subsystems; reactions are grouped by the KEGG pathway of their KEGG reaction, so a group may be only a fragment of its pathway. Arrows are two-way because the pipeline did not curate directions.

1. R03898, EC 4.2.1.35
   H2O + citraconate(2-) <-> D-erythro-3-methylmalate(2-)  (intracellular)
   Genes: RPSI07_1439 or RPSI07_1440
   KEGG R03898

2. (2R,3S)-3-methylmalate:NAD+ oxidoreductase, EC 1.1.1.85, 1.1.1.n5
   NADH(2-) + CO(2) + 2-oxobutanoate <-> D-erythro-3-methylmalate(2-) + NAD(+)  (intracellular)
   Genes: RPSI07_1441
   KEGG R00994

3. (R)-2-Methylmalate hydro-lyase, EC 4.2.1.35
   H2O + citraconate(2-) <-> D-citramalate(2-)  (intracellular)
   Genes: RPSI07_1439 or RPSI07_1440
   KEGG R03896

4. pyruvate:pyruvate acetaldehydetransferase (decarboxylating), EC 2.2.1.6, 4.1.3.18
   H(+) + 2 pyruvate <-> CO(2) + 2-acetyllactate  (intracellular)
   Genes: RPSI07_1351 or RPSI07_1352 or RPSI07_2013 or MetaCyc_GJJ9_1363_MONOMER or MetaCyc_GJJ9_1364_MONOMER or MetaCyc_GJJ9_2038_MONOMER or MetaCyc_GJJ9_2147_MONOMER
   KEGG R00006, R00226

5. 4-hydroxy-4-methyl-2-oxoglutarate pyruvate-lyase (pyruvate-forming), EC 4.1.3.17
   2 pyruvate <-> 4-hydroxy-4-methyl-2-oxoglutarate(2-)  (intracellular)
   Genes: RPSI07_mp1260 or RPSI07_mp1417 or MetaCyc_GJJ9_4808_MONOMER
   KEGG R00008

6. Itaconate:CoA ligase (ADP-forming), EC 6.2.1.5
   CoA + itaconate(2-) + ATP <-> itaconyl-CoA(5-) + ADP + phosphate  (intracellular)
   Genes: RPSI07_2801 or RPSI07_2802
   KEGG R02404

Genes: RPSI07_1439, RPSI07_1440, RPSI07_1441, RPSI07_1351, RPSI07_1352, RPSI07_2013, MetaCyc_GJJ9_1363_MONOMER, MetaCyc_GJJ9_1364_MONOMER, MetaCyc_GJJ9_2038_MONOMER, MetaCyc_GJJ9_2147_MONOMER, RPSI07_mp1260, RPSI07_mp1417, MetaCyc_GJJ9_4808_MONOMER, RPSI07_2801, RPSI07_2802